Tetrahydrofolate interconversion in Winogradskyella epiphytica

Class: One-carbon metabolism. Proteins placed by automatic annotation (unreviewed entries).

Member: glycine hydroxymethyltransferase (EC 2.1.2.1). Genes: glyA (DFQ11_10269, A0A2V4WW89)
  (6R)-5,10-methylene-5,6,7,8-tetrahydrofolate + glycine + H2O = (6S)-5,6,7,8-tetrahydrofolate + L-serine [RHEA:15481]
Member: methylenetetrahydrofolate reductase (NADH) (EC 1.5.1.54); methylenetetrahydrofolate reductase [NAD(P)H] (EC 1.5.1.20). Genes: DFQ11_101937 (A0A2V4XIZ9)
  (6S)-5-methyl-5,6,7,8-tetrahydrofolate + NAD(+) = (6R)-5,10-methylene-5,6,7,8-tetrahydrofolate + NADH + H(+) [RHEA:19821]
Member: formate--tetrahydrofolate ligase (EC 6.3.4.3). Genes: fhs (DFQ11_1118, A0A2V4YA49)
  (6S)-5,6,7,8-tetrahydrofolate + formate + ATP = (6R)-10-formyltetrahydrofolate + ADP + phosphate [RHEA:20221]
Member: methenyltetrahydrofolate cyclohydrolase (EC 3.5.4.9); methylenetetrahydrofolate dehydrogenase (NADP(+)) (EC 1.5.1.5). Genes: folD (DFQ11_10526, A0A2V4X5P4)
  (6R)-5,10-methenyltetrahydrofolate + H2O = (6R)-10-formyltetrahydrofolate + H(+) [RHEA:23700]
  (6R)-5,10-methylene-5,6,7,8-tetrahydrofolate + NADP(+) = (6R)-5,10-methenyltetrahydrofolate + NADPH [RHEA:22812]
